D-glycero-D-manno-heptose 7-phosphate biosynthesis in Photobacterium malacitanum

Class: Carbohydrate biosynthesis. Proteins placed by automatic annotation (unreviewed entries).

Sub-pathway: D-glycero-alpha-D-manno-heptose 7-phosphate and D-glycero-beta-D-manno-heptose 7-phosphate from sedoheptulose 7-phosphate
Step 1 of 1: D-sedoheptulose-7-phosphate isomerase (EC 5.3.1.28). Genes: diaA (PMAL9190_02611, A0A1Y6MJQ1), gmhA (PMAL9190_03708, A0A1Y6MQD8)
  2 D-sedoheptulose 7-phosphate = D-glycero-alpha-D-manno-heptose 7-phosphate + D-glycero-beta-D-manno-heptose 7-phosphate [RHEA:27489]
